Lipopolysaccharide Biosynthesis / Recycling in Hydrocarboniphaga effusa AP103
Subsystem of EMBL GEMs Hydrocarboniphaga effusa AP103, a genome-scale metabolic model of Hydrocarboniphaga effusa AP103. It holds 51 reactions and 23 genes.
The model file names no subsystems; reactions are grouped by the subsystem or pathway that their identifiers have in BiGG, VMH, KEGG or MetaCyc, so a group may be only a fragment of its pathway.

1. 3-deoxy -D-manno-octulosonic -acid 8-phosphate synthase (KDOPS), EC 2.5.1.55
   D-Arabinose 5-phosphate + H2O + Phosphoenolpyruvate -> 3-Deoxy-D-manno-octulosonate 8-phosphate + Phosphate  (cytosol)
   Genes: WP_007185562.1

2. 3-deoxy-manno-octulosonate-8-phosphatase (KDOPP), EC 3.1.3.45
   H2O + 3-Deoxy-D-manno-octulosonate 8-phosphate -> 3-Deoxy-D-manno-2-octulosonate + Phosphate  (cytosol)
   Genes: WP_007185666.1

3. 3-deoxy-manno-octulosonate cytidylyltransferase (KDOCT2), EC 2.7.7.38
   CTP + 3-Deoxy-D-manno-2-octulosonate -> CMP-3-deoxy-D-manno-octulosonate + Diphosphate  (cytosol)
   Genes: WP_007186097.1

4. 3-deoxy-D-manno-octulosonic acid transferase (MOAT), EC 2.4.99.12
   CMP-3-deoxy-D-manno-octulosonate + 2,3,2'3'-Tetrakis(beta-hydroxymyristoyl)-D-glucosaminyl-1,6-beta-D-glucosamine 1,4'-bisphosphate -> CMP + H+ + KDO-lipid IV(A)  (cytosol)
   Genes: WP_007185211.1

5. 3-deoxy-D-manno-octulosonic acid transferase (MOAT2), EC 2.4.99.13
   CMP-3-deoxy-D-manno-octulosonate + KDO-lipid IV(A) -> CMP + H+ + KDO(2)-lipid IV(A)  (cytosol)
   Genes: WP_007185211.1

6. Endotoxin Synthesis (lauroyl transferase) (EDTXS1), EC 2.3.1.241
   Dodecanoyl-ACP (n-C12:0ACP) + KDO(2)-lipid IV(A) -> Acyl carrier protein + KDO(2)-lipid IV(A) with laurate  (cytosol)
   Genes: WP_007185232.1

7. UDP-N-acetylglucosamine acyltransferase (UAGAAT), EC 2.3.1.129
   (R)-3-Hydroxytetradecanoyl-[acyl-carrier protein] + UDP-N-acetyl-D-glucosamine <-> Acyl carrier protein + UDP-3-O-(3-hydroxytetradecanoyl)-N-acetylglucosamine  (cytosol)
   Genes: WP_007187556.1 or (WP_007187010.1 and WP_007187556.1)

8. UDP-3-O-acetylglucosamine deacetylase (UHGADA), EC 3.5.1.108
   H2O + UDP-3-O-(3-hydroxytetradecanoyl)-N-acetylglucosamine -> Acetate + UDP-3-O-(3-hydroxytetradecanoyl)-D-glucosamine  (cytosol)
   Genes: WP_007185702.1

9. UDP-3-O-(3-hydroxymyristoyl)glucosamine acyltransferase (U23GAAT), EC 2.3.1.191
   (R)-3-Hydroxytetradecanoyl-[acyl-carrier protein] + UDP-3-O-(3-hydroxytetradecanoyl)-D-glucosamine -> Acyl carrier protein + H+ + UDP-2,3-bis(3-hydroxytetradecanoyl)glucosamine  (cytosol)
   Genes: WP_007187558.1

10. Lipid A disaccaride synthase (LPADSS), EC 2.4.1.182
   2,3-Bis(3-hydroxytetradecanoyl)-beta-D-glucosaminyl 1-phosphate + UDP-2,3-bis(3-hydroxytetradecanoyl)glucosamine -> H+ + Lipid A Disaccharide + UDP  (cytosol)
   Genes: WP_007187554.1

11. Tetraacyldisaccharide 4'kinase (TDSK), EC 2.7.1.130
   ATP + Lipid A Disaccharide -> ADP + H+ + 2,3,2'3'-Tetrakis(beta-hydroxymyristoyl)-D-glucosaminyl-1,6-beta-D-glucosamine 1,4'-bisphosphate  (cytosol)
   Genes: WP_007186095.1

12. UDP-sugar hydrolase (USHD), EC 3.6.1.54
   H2O + UDP-2,3-bis(3-hydroxytetradecanoyl)glucosamine -> 2 H+ + 2,3-Bis(3-hydroxytetradecanoyl)-beta-D-glucosaminyl 1-phosphate + UMP  (cytosol)
   Genes: WP_007183467.1 or WP_007187391.1

13. Endotoxin Synthesis (myristoyl transferase) (EDTXS2), EC 2.3.1.243
   KDO(2)-lipid IV(A) with laurate + Myristoyl-ACP (n-C14:0ACP) -> Acyl carrier protein + KDO(2)-lipid (A)  (cytosol)
   Genes: WP_007184578.1

14. Heptosyltransferase I (LPS core synthesis) (HEPT1), EC 2.4
   ADP-L-glycero-D-manno-heptose + KDO(2)-lipid (A) -> ADP + H+ + Heptosyl-kdo2-lipidA  (cytosol)
   Genes: WP_007185644.1

15. Heptosyltransferase II (LPS core synthesis) (HEPT2), EC 2
   ADP-L-glycero-D-manno-heptose + Heptosyl-kdo2-lipidA -> ADP + H+ + Heptosyl-heptosyl-kdo2-lipidA  (cytosol)

16. Glucosyltransferase (LPS core synthesis) (glucosyl-(1->4Hep1)-heptosyl-(1->3)-heptosyl-(1->5)-kdo2-lipidA) (GLCTR4)
   Heptosyl-heptosyl-kdo2-lipidA + UDPglucose -> H+ + UDP + Glucosyl-heptosyl-heptosyl-kdo2-lipidA  (cytosol)
   Genes: WP_007185635.1

17. Heptosyltransferase (LPS core synthesis) (heptosyl-(1->3Hep2)-glucosyl-(1->4Hep1)-heptosyl-(1->3)-heptosyl-(1->5)-kdo2-lipidA) (HEPT5)
   ADP-L-glycero-D-manno-heptose + Glucosyl-heptosyl-heptosyl-kdo2-lipidA -> ADP + H+ + Heptosyl-glucosyl-heptosyl-heptosyl-kdo2-lipidA  (cytosol)

18. Geobacter metallireucens modelified lipid A transport via ABC system (periplasm) (GM1LIPAabcpp)
   ATP [cytosol] + H2O [cytosol] + Heptosyl-glucosyl-heptosyl-heptosyl-kdo2-lipidA [cytosol] -> ADP [cytosol] + H+ [cytosol] + Phosphate [cytosol] + Heptosyl-glucosyl-heptosyl-heptosyl-kdo2-lipidA [periplasm]
   Genes: WP_007186345.1

19. 4-amino-4-deoxy-L-arabinotransferase (LPS lipid A modification, periplasmic face of membrane)) (LA4NTGM1pp)
   Undecaprenyl phosphate-4-amino-4-deoxy-L-arabinose + Heptosyl-glucosyl-heptosyl-heptosyl-kdo2-lipidA -> Undecaprenyl phosphate + 4-Amino-4-deoxy-L-arabinose modified core oligosaccharide lipid A (G. metallireducens, variant 1)  (periplasm)

20. G. metallireducens core lipid A transport via ABC system (periplasm to extracellular) (GM1LIPAabctex)
   ATP [cytosol] + H2O [cytosol] + 4-Amino-4-deoxy-L-arabinose modified core oligosaccharide lipid A (G. metallireducens, variant 1) [periplasm] -> ADP [cytosol] + H+ [cytosol] + Phosphate [cytosol] + 4-Amino-4-deoxy-L-arabinose modified core oligosaccharide lipid A (G. metallireducens, variant 1) [extracellular space]

21. Undecaprenyl phosphate transport (cytoplasm to periplasm) (UDCPPtppi)
   Undecaprenyl phosphate [periplasm] -> Undecaprenyl phosphate [cytosol]

22. Galactosyltransferase LPS O antigen biosynthesis (OGLT)
   Undecaprenyl phosphate + UDPgalactose -> UMP + Undecaprenyl-diphosphate-galactose  (cytosol)

23. Rhamnosyl transferase LPS O antigen biosynthesis (ORLT)
   DTDP-L-rhamnose + Undecaprenyl-diphosphate-galactose -> DTDP + H+ + Undecaprenyl-diphosphate-galactose-rhamnose  (cytosol)

24. Mannosyl transferase LPS O antigen biosynthesis (OMLT)
   GDP-D-mannose + Undecaprenyl-diphosphate-galactose-rhamnose -> GDP + H+ + Undecaprenyl-diphosphate-galactose-rhamnose-mannose  (cytosol)

25. Abequosyl transferase LPS O antigen biosynthesis (OALT)
   Undecaprenyl-diphosphate-galactose-rhamnose-mannose + CDP-abequose -> CDP + H+ + Undecaprenyl diphosphate galactose-rhamnose-mannose-abequose  (cytosol)

26. LPS heptose kinase I (LPS core synthesis) (HEPK1)
   ATP + Heptosyl-heptosyl-kdo2-lipidA -> ADP + H+ + Phospho-heptosyl-heptosyl-kdo2-lipidA  (cytosol)

27. Heptosyltransferase III (LPS core synthesis) (HEPT3)
   ADP-L-glycero-D-manno-heptose + Phospho-heptosyl-heptosyl-kdo2-lipidA -> ADP + H+ + Heptosyl-phospho-heptosyl-heptosyl-kdo2-lipidA  (cytosol)

28. LPS heptose kinase II (LPS core synthesis) (HEPK2)
   ATP + Heptosyl-phospho-heptosyl-heptosyl-kdo2-lipidA -> ADP + H+ + Phospho-heptosyl-phospho-heptosyl-heptosyl-kdo2-lipidA  (cytosol)

29. 3-deoxy-D-manno-octulosonic acid transferase III (LPS core biosynthesis) (MOAT3C)
   CMP-3-deoxy-D-manno-octulosonate + Phospho-heptosyl-phospho-heptosyl-heptosyl-kdo2-lipidA -> CMP + H+ + Kdo-phospho-heptosyl-phospho-heptosyl-heptosyl-kdo2-lipidA  (cytosol)

30. Rhamnosyltransferase I (LPS core biosynthesis) (RHAT1)
   DTDP-L-rhamnose + Kdo-phospho-heptosyl-phospho-heptosyl-heptosyl-kdo2-lipidA -> DTDP + H+ + Inner core oligosaccharide lipid A (E coli)  (cytosol)

31. Glucosyltransferase I (LPS core synthesis) (GLCTR1)
   Inner core oligosaccharide lipid A (E coli) + UDPglucose -> Glucosyl-inner core oligosaccharide lipid A + H+ + UDP  (cytosol)
   Genes: WP_083844545.1

32. Galactosyltransferase I (LPS core synthesis) (GALT1)
   Glucosyl-inner core oligosaccharide lipid A + UDPglucose -> Galactosyl-glucosyl-inner core oligosaccharide lipid A + H+ + UDP  (cytosol)
   Genes: WP_007185634.1

33. Glucosyltransferase II (LPS core synthesis) (GLCTR2)
   Galactosyl-glucosyl-inner core oligosaccharide lipid A + UDPglucose -> Glucosyl-galactosyl-glucosyl-inner core oligosaccharide lipid A + H+ + UDP  (cytosol)

34. Glucosyltransferase III (LPS core synthesis) (GLCTR3)
   Glucosyl-galactosyl-glucosyl-inner core oligosaccharide lipid A + UDPglucose -> Glucosyl-glucosyl-galactosyl-glucosyl-inner core oligosaccharide lipid A + H+ + UDP  (cytosol)

35. Heptosyltransferase IV (LPS core synthesis) (HEPT4), EC 2.4.1.56
   ADP-L-glycero-D-manno-heptose + Glucosyl-glucosyl-galactosyl-glucosyl-inner core oligosaccharide lipid A -> ADP + Core oligosaccharide lipid A + H+  (cytosol)

36. Core oligosaccharide lipid A transport via ABC system (periplasm) (COLIPAabcpp)
   ATP [cytosol] + Core oligosaccharide lipid A [cytosol] + H2O [cytosol] -> ADP [cytosol] + H+ [cytosol] + Phosphate [cytosol] + Core oligosaccharide lipid A [periplasm]
   Genes: WP_007186093.1

37. Core oligosaccharide lipid A transport via vector (periplasm to extracellular) (COLIPAtex)
   Core oligosaccharide lipid A [periplasm] -> Core oligosaccharide lipid A [extracellular space]

38. Lipid A transport via ABC system (periplasm) (LIPAabcpp)
   ATP [cytosol] + H2O [cytosol] + KDO(2)-lipid (A) [cytosol] -> ADP [cytosol] + H+ [cytosol] + Phosphate [cytosol] + KDO(2)-lipid (A) [periplasm]
   Genes: WP_007186093.1 or WP_007186345.1

39. Lipid A transport via vector (periplasm to extracellular) (LIPAtex)
   KDO(2)-lipid (A) [periplasm] -> KDO(2)-lipid (A) [extracellular space]

40. Endotoxin Synthesis (palmitoleoyl ACP) (EDTXS3)
   Cis-hexadec-9-enoyl-[acyl-carrier protein] (n-C16:1) + KDO(2)-lipid IV(A) -> Acyl carrier protein + KDO(2)-lipid IV(A) with palmitoleoyl  (cytosol)
   Genes: WP_007185232.1

41. Endotoxin Synthesis (myristoyl transferase) (EDTXS4)
   KDO(2)-lipid IV(A) with palmitoleoyl + Myristoyl-ACP (n-C14:0ACP) -> Acyl carrier protein + Cold adapted KDO(2)-lipid (A)  (cytosol)
   Genes: WP_007184578.1

42. Lipid (cold) A transport via ABC system (periplasm) (LIPACabcpp)
   ATP [cytosol] + H2O [cytosol] + Cold adapted KDO(2)-lipid (A) [cytosol] -> ADP [cytosol] + H+ [cytosol] + Phosphate [cytosol] + Cold adapted KDO(2)-lipid (A) [periplasm]
   Genes: WP_007186093.1

43. Cold lipid A transport via vector (periplasm to extracellular) (CLIPAtex)
   Cold adapted KDO(2)-lipid (A) [periplasm] -> Cold adapted KDO(2)-lipid (A) [extracellular space]

44. Sedoheptulose 7-phosphate isomerase (S7PI), EC 5.3.1.28
   Sedoheptulose 7-phosphate -> D-Glycero-D-manno-heptose 7-phosphate  (cytosol)
   Genes: WP_007185212.1 or WP_007186385.1

45. D-glycero-D-manno-heptose 7-phosphate kinase (GMHEPK)
   ATP + D-Glycero-D-manno-heptose 7-phosphate -> ADP + D-Glycero-D-manno-heptose 1,7-bisphosphate + H+  (cytosol)
   Genes: WP_007185647.1

46. D-glycero-D-manno-heptose 1,7-bisphosphate phosphatase (GMHEPPA)
   D-Glycero-D-manno-heptose 1,7-bisphosphate + H2O -> D-Glycero-D-manno-heptose 1-phosphate + Phosphate  (cytosol)

47. D-glycero-D-manno-hepose 1-phosphate adenyltransferase (GMHEPAT), EC 2.7.7.70
   ATP + D-Glycero-D-manno-heptose 1-phosphate + H+ -> ADP-D-glycero-D-manno-heptose + Diphosphate  (cytosol)
   Genes: WP_007185647.1

48. ADP-D-glycero-D-manno-heptose epimerase (AGMHE), EC 5.1.3.20
   ADP-D-glycero-D-manno-heptose -> ADP-L-glycero-D-manno-heptose  (cytosol)

49. UDP-glucuronate C-4'' decarboxylase (UDPGDC), EC 1.1.1.305
   NAD+ + UDP-D-glucuronate -> CO2 + NADH + UDP-4-keto-pyranose  (cytosol)

50. UDP-4''-ketopentose:UDP-4-amino-4-deoxy-L-arabinose aminotransferase (UDPKAAT), EC 2.6.1.87
   L-Glutamate + UDP-4-keto-pyranose <-> 2-Oxoglutarate + Uridine 5''-diphospho-{beta}-4-deoxy-4-amino-L-arabinose  (cytosol)

51. Transport (cytoplasm to periplasm) (ULA4Ntppi)
   Undecaprenyl phosphate-4-amino-4-deoxy-L-arabinose [cytosol] -> Undecaprenyl phosphate-4-amino-4-deoxy-L-arabinose [periplasm]